Organism: Aegilops tauschii
Source: MapMan bin assignment (PLAZA 5.0)

Regulator (1):
AET5Gv21121600

MapMan bin: External stimuli response > light > red/far red light > phytochrome-mediated agravitropism
Identifier: 26.1.1.8
Parent bin: External stimuli response > light > red/far red light
Child terms with annotated genes: External stimuli response > light > red/far red light > phytochrome-mediated agravitropism > regulator (GIL1) (1)
